One subsystem of AGORA2 Dorea longicatena ERR1203969, a genome-scale metabolic model of Dorea longicatena ERR1203969, version 2.01: 4 reactions and 4 genes.

- LL-2,6-Diaminoheptanedioate + 2-Oxoglutarate <-> L-glutamate + H2O + H+ + 2,3,4,5-Tetrahydrodipicolinate in the cytosol. L,L-diaminopimelate aminotransferase (EC 2.6.1.83), encoded by ERR1203969.contigs.RAST.CDS.2584.
- LL-2,6-Diaminoheptanedioate <-> meso-2,6-Diaminoheptanedioate in the cytosol. diaminopimelate epimerase (EC 5.1.1.7), encoded by ERR1203969.contigs.RAST.CDS.478 or ERR1203969.contigs.RAST.CDS.2585.
- meso-2,6-Diaminoheptanedioate + H+ -> CO2 + L-lysine in the cytosol. diaminopimelate decarboxylase (EC 4.1.1.20), encoded by ERR1203969.contigs.RAST.CDS.1201.
- L-2-Amino-6-oxopimelate -> H2O + H+ + 2,3,4,5-Tetrahydrodipicolinate in the cytosol. L-2-Amino-6-oxopimelate conversion to 2,3,4,5-Tetrahydrodipicolinate (spontaneous), no gene assigned.

Genes: ERR1203969.contigs.RAST.CDS.2584, ERR1203969.contigs.RAST.CDS.1201, ERR1203969.contigs.RAST.CDS.478, ERR1203969.contigs.RAST.CDS.2585

Subsystem: Lysine metabolism